Organism: Kluyvera intermedia NCTC12125, genome GCF_900635475.1 (Gammaproteobacteria); 1 of 2 orthologous groups of one pathway present.

- AdhE, Succinate-semialdehyde dehydrogenase (COG1012; EC 1.2.1.16): EL028_RS05710 (WP_062773646.1, 461 aa), EL028_RS06040 (WP_062773502.1, 682 aa), EL028_RS06120 (WP_062773470.1, 499 aa), EL028_RS07425 (WP_062774699.1, 492 aa), EL028_RS12040 (WP_062774035.1, 488 aa), EL028_RS13985 (WP_062778599.1, 456 aa), EL028_RS19800 (WP_062774120.1, 484 aa)
Not found in this genome: PutA (COG0506)

Pathway or system: Proline degradation.
